Target: Mpc2
Organism: Mus musculus (translated from human by orthology)
Evidence: text mining, prediction, high-throughput screens or automatic expansion of pathway diagrams; not curated as such by hand
Identifier: Q9D023
Protein name: Mitochondrial pyruvate carrier 2

Text-mined or predicted regulation:
Transcription factors without a cited paper, each regulates transcription of Mpc2: Brca1, Nrf1, Yy1 [ENCODE-proximal]; Ctcf, Egr1, Fos, Foxa1, Hnf4a, Stat1 [PAZAR, DoRothEA confidence D]; Foxj2, Hmgn3, Kmt2a, Zfx [ReMap, DoRothEA confidence D]; Tfap2c [ENCODE-proximal, PAZAR, DoRothEA confidence D]